# Protein translocation > nucleus > nucleocytoplasmic transport > nuclear pore complex (NPC) > central subcomplex

Organism: Helianthus annuus
Source: MapMan bin assignment (PLAZA 5.0)

Protein translocation > nucleus > nucleocytoplasmic transport > nuclear pore complex (NPC) > central subcomplex > nucleoporin (NUP98) (3):
- HanXRQChr03g0083161
- HanXRQChr13g0415741
- HanXRQChr16g0531011

Protein translocation > nucleus > nucleocytoplasmic transport > nuclear pore complex (NPC) > central subcomplex > nucleoporin (NUP62) (7):
HanXRQChr01g0009681, HanXRQChr02g0053971, HanXRQChr04g0123471, HanXRQChr06g0168821, HanXRQChr12g0364311, HanXRQChr12g0366671, HanXRQChr16g0530801

Protein translocation > nucleus > nucleocytoplasmic transport > nuclear pore complex (NPC) > central subcomplex > nucleoporin (NUP58) (1):
HanXRQChr04g0123741

Protein translocation > nucleus > nucleocytoplasmic transport > nuclear pore complex (NPC) > central subcomplex > nucleoporin (NUP54) (2):
- HanXRQChr03g0071651
- HanXRQChr08g0207671

Protein translocation > nucleus > nucleocytoplasmic transport > nuclear pore complex (NPC) > central subcomplex > nucleoporin (NUP35) (2):
- HanXRQChr09g0275881
- HanXRQChr16g0501211

Identifier: 23.5.1.1.6
Parent bin: Protein translocation > nucleus > nucleocytoplasmic transport > nuclear pore complex (NPC)
Child terms with annotated genes: Protein translocation > nucleus > nucleocytoplasmic transport > nuclear pore complex (NPC) > central subcomplex > nucleoporin (NUP98) (3); Protein translocation > nucleus > nucleocytoplasmic transport > nuclear pore complex (NPC) > central subcomplex > nucleoporin (NUP62) (7); Protein translocation > nucleus > nucleocytoplasmic transport > nuclear pore complex (NPC) > central subcomplex > nucleoporin (NUP58) (1); Protein translocation > nucleus > nucleocytoplasmic transport > nuclear pore complex (NPC) > central subcomplex > nucleoporin (NUP54) (2); Protein translocation > nucleus > nucleocytoplasmic transport > nuclear pore complex (NPC) > central subcomplex > nucleoporin (NUP35) (2)
